Cell cycle organisation > cytokinesis > phragmoplast disassembly > NACK-PQR signalling pathway
Quercus lobata, MapMan bin assignment (PLAZA 5.0)

Identifier: 13.4.4.1
Parent bin: Cell cycle organisation > cytokinesis > phragmoplast disassembly
Child terms with annotated genes: Cell cycle organisation > cytokinesis > phragmoplast disassembly > NACK-PQR signalling pathway > microtubule-destabilizing kinesin (NACK) (2); Cell cycle organisation > cytokinesis > phragmoplast disassembly > NACK-PQR signalling pathway > MAPKK-kinase (NPK/ANP) (2); Cell cycle organisation > cytokinesis > phragmoplast disassembly > NACK-PQR signalling pathway > MAPK-kinase (NQK/ANQ) (2); Cell cycle organisation > cytokinesis > phragmoplast disassembly > NACK-PQR signalling pathway > MAP-kinase (NRK/MPK) (5)

Cell cycle organisation > cytokinesis > phragmoplast disassembly > NACK-PQR signalling pathway > microtubule-destabilizing kinesin (NACK) (2):
HIK, TES

Cell cycle organisation > cytokinesis > phragmoplast disassembly > NACK-PQR signalling pathway > MAPKK-kinase (NPK/ANP) (2):
- NP2 (NPK1-related protein kinase 2)
- QL06p003640

Cell cycle organisation > cytokinesis > phragmoplast disassembly > NACK-PQR signalling pathway > MAPK-kinase (NQK/ANQ) (2):
LOC115976077 MKK6

Cell cycle organisation > cytokinesis > phragmoplast disassembly > NACK-PQR signalling pathway > MAP-kinase (NRK/MPK) (5):
LOC115969998 MPK3 QL10p058536 QL01p035556 LOC115983934
